Organism: Heterocephalus glaber
Source: Rat Genome Database Pathway Ontology annotations
Evidence codes: ISO sequence orthology

Genes annotated directly: ISO from SMPDB (5):
Ado, Cdo1, Gad1, Ggt6, Csad

Pathway: taurine and hypotaurine metabolic pathway
Those metabolic reactions involved in the synthesis, utilization and/or degradation of taurine and hypotaurine.
Identifier: PW:0000165
Parent terms: is a metabolic pathway of other amino acids
